Glycerophospholipid metabolism in Nonomuraea fuscirosea

Class: Membrane lipid metabolism. Proteins placed by automatic annotation (unreviewed entries).

Member: glycerol-3-phosphate dehydrogenase [NAD(P)(+)] (EC 1.1.1.94); glycerol-3-phosphate dehydrogenase (NAD(+)) (EC 1.1.1.8). Genes: gpsA (B0I32_12350, A0A2T0MKX2)
  sn-glycerol 3-phosphate + NAD(+) = dihydroxyacetone phosphate + NADH + H(+) [RHEA:11092]
  sn-glycerol 3-phosphate + NADP(+) = dihydroxyacetone phosphate + NADPH + H(+) [RHEA:11096]
